AGORA2 Bacteroides faecis ERR1204043: Citric acid cycle
Organism: Bacteroides faecis ERR1204043
16 reactions and 17 genes.

1. aconitase (half-reaction A, Citrate hydro-lyase) (ACONTa), EC 4.2.1.3
   Citrate ⇌ cis-Aconitate + H2O  (cytosol)
   Genes: unknown gene and ERR1204043.contigs.RAST.CDS.5037

2. aconitase (half-reaction B, Isocitrate hydro-lyase) (ACONTb), EC 4.2.1.3
   cis-Aconitate + H2O ⇌ Isocitrate  (cytosol)
   Genes: ERR1204043.contigs.RAST.CDS.5037 and unknown gene

3. isocitrate dehydrogenase NAD (ICDHx), EC 1.1.1.41
   Isocitrate + NAD+ ⇌ 2-Oxoglutarate + CO2 + NADH  (cytosol)

4. isocitrate dehydrogenase (NADP) (ICDHyr), EC 1.1.1.42
   Isocitrate + NADP+ ⇌ 2-Oxoglutarate + CO2 + NADPH  (cytosol)

5. 2-oxoglutarate synthase (rev) (OOR2r), EC 1.2.7.3
   CO2 + Reduced ferredoxin + Succinyl-CoA ⇌ 2-Oxoglutarate + CoA + Oxidized ferredoxin + H+  (cytosol)
   Genes: (ERR1204043.contigs.RAST.CDS.376 or ERR1204043.contigs.RAST.CDS.4535) or ERR1204043.contigs.RAST.CDS.4538 or (ERR1204043.contigs.RAST.CDS.377 or ERR1204043.contigs.RAST.CDS.4537) or ERR1204043.contigs.RAST.CDS.4534

6. Oxaloacetate synthase, reversible (OAASr), EC 2.3.3.1, 2.3.3.3, 4.1.3.7
   Citrate + CoA + H+ ⇌ Acetyl-CoA + H2O + Oxaloacetate  (cytosol)
   Genes: ERR1204043.contigs.RAST.CDS.5035

7. Malate Dehydrogenase (MDH), EC 1.1.1.299, 1.1.1.37
   L-malate + NAD+ ⇌ H+ + NADH + Oxaloacetate  (cytosol)
   Genes: ERR1204043.contigs.RAST.CDS.4847 or ERR1204043.contigs.RAST.CDS.2251 or ERR1204043.contigs.RAST.CDS.1367

8. phosphoenolpyruvate carboxykinase (PPCKr), EC 4.1.1.49
   ATP + Oxaloacetate ⇌ ADP + CO2 + Phosphoenolpyruvate  (cytosol)
   Genes: ERR1204043.contigs.RAST.CDS.2882

9. succinate dehyrdogenase (SUCD4), EC 1.3.99.1
   FADH2 + Ubiquinone-8 ⇌ FAD + Ubiquinol-8  (cytosol)
   Genes: ERR1204043.contigs.RAST.CDS.4212 and ERR1204043.contigs.RAST.CDS.4211

10. fumarate reductase (FRD2), EC 1.3.99.1
   Fumarate + Menaquinol 8 → Menaquinone 8 + Succinate  (cytosol)
   Genes: ERR1204043.contigs.RAST.CDS.4212 or (ERR1204043.contigs.RAST.CDS.4212 and ERR1204043.contigs.RAST.CDS.4211)

11. succinate dehydrogenase (SUCD1), EC 1.3.5.2
   FAD + Succinate ⇌ FADH2 + Fumarate  (cytosol)
   Genes: ERR1204043.contigs.RAST.CDS.4212 and unknown gene and ERR1204043.contigs.RAST.CDS.4211

12. fumarate reductase (FRD3), EC 1.3.99.1
   2-Demethylmenaquinol 8 + Fumarate → 2-Demethylmenaquinone 8 + Succinate  (cytosol)
   Genes: ERR1204043.contigs.RAST.CDS.4212 or (ERR1204043.contigs.RAST.CDS.4212 and ERR1204043.contigs.RAST.CDS.4211)

13. succinate dehydrogenase (irreversible) (SUCDi), EC 1.3.5.2
   Ubiquinone-8 + Succinate → Fumarate + Ubiquinol-8  (cytosol)
   Genes: ERR1204043.contigs.RAST.CDS.4212 or (ERR1204043.contigs.RAST.CDS.4212 and ERR1204043.contigs.RAST.CDS.4211)

14. fumarate reductase (FRD7), EC 1.3.99.1
   Fumarate + Ubiquinol-8 → Ubiquinone-8 + Succinate  (cytosol)

15. succinyl-CoA synthetase (ADP-forming) (SUCOAS), EC 6.2.1.5
   ATP + CoA + Succinate ⇌ ADP + phosphate + Succinyl-CoA  (cytosol)
   Genes: ERR1204043.contigs.RAST.CDS.3205 and ERR1204043.contigs.RAST.CDS.3206

16. Fumarase (FUM), EC 4.2.1.2
   Fumarate + H2O ⇌ L-malate  (cytosol)
   Genes: ERR1204043.contigs.RAST.CDS.1643

Genes: ERR1204043.contigs.RAST.CDS.5037, ERR1204043.contigs.RAST.CDS.4212, ERR1204043.contigs.RAST.CDS.4211, ERR1204043.contigs.RAST.CDS.1643, ERR1204043.contigs.RAST.CDS.4847, ERR1204043.contigs.RAST.CDS.2251, ERR1204043.contigs.RAST.CDS.1367, ERR1204043.contigs.RAST.CDS.5035, ERR1204043.contigs.RAST.CDS.376, ERR1204043.contigs.RAST.CDS.4535, ERR1204043.contigs.RAST.CDS.4538, ERR1204043.contigs.RAST.CDS.377, ERR1204043.contigs.RAST.CDS.4537, ERR1204043.contigs.RAST.CDS.4534, ERR1204043.contigs.RAST.CDS.2882, ERR1204043.contigs.RAST.CDS.3205, ERR1204043.contigs.RAST.CDS.3206